Pathway: Mannose type O-glycan biosynthesis - Parastagonospora nodorum
KEGG pathway pno00515
Organism: Parastagonospora nodorum (Eukaryotes > Fungi > Ascomycetes > Dothideomycetes)
Projected from a reference pathway through KEGG orthologs, so not all of it need apply to this organism.
Class: Metabolism > Glycan biosynthesis and metabolism

[Reactions]
  Dolichyl phosphate D-mannose + [Protein]-L-serine => (Man)1 (Ser/Thr)1. Dolichyl phosphate D-mannose + [Protein]-L-serine <=> Dolichyl phosphate + G13027 (R07620, EC 2.4.1.109). Catalysed by dolichyl-phosphate-mannose-protein mannosyltransferase: SNOG_00187, SNOG_01229, SNOG_16550.
